gibberellin biosynthesis I (non C-3, non C-13 hydroxylation) in Cladosiphon okamuranus
Subsystem of cokagem C.okamuranus carotenoid curated, a genome-scale metabolic model of Cladosiphon okamuranus. It holds 3 reactions and 4 genes.

1. (gibberellin-44),2-oxoglutarate:oxygen oxidoreductase
   oxygen + gibberellin A12 + 2-oxoglutarate → succinate + gibberellin A15 (open lactone form) + CO2  (cytosol)
   Genes: (g16574.t1) or (g5581.t1) or (g16576.t1) or (g16575.t1)

2. (gibberellin-44),2-oxoglutarate:oxygen oxidoreductase
   oxygen + gibberellin A15 (open lactone form) + 2-oxoglutarate → succinate + H2O + gibberellin A24 + CO2  (cytosol)
   Genes: (g5581.t1) or (g16574.t1) or (g16576.t1) or (g16575.t1)

3. (gibberellin-20),2-oxoglutarate:oxygen oxidoreductase
   2-oxoglutarate + gibberellin A9 + oxygen → gibberellin A4 + succinate + CO2  (cytosol)
   Genes: (g16574.t1) or (g5581.t1) or (g16576.t1) or (g16575.t1)

Genes: g16574.t1, g5581.t1, g16576.t1, g16575.t1